Pathway: Aldosterone synthesis and secretion - Molossus molossus (Pallas's mastiff bat)
KEGG pathway mmf04925
Organism: Molossus molossus (Pallas's mastiff bat) (Eukaryotes > Animals > Mammals > Chiroptera)
The steps and any description are KEGG's general ones. This genome's genes are matched to them by orthology.
Class: Organismal Systems > Endocrine system

Aldosterone is a steroid hormone synthesized in and secreted from the outer layer of the adrenal cortex, the zona glomerulosa. Aldosterone plays an important role in the regulation of systemic blood pressure through the absorption of sodium and water. Angiotensin II (Ang II), potassium (K+) and adrenocorticotropin (ACTH) are the main extracellular stimuli which regulate aldosterone secretion. These physiological agonists all converge on two major intracellular signaling pathways: calcium (Ca2+) mobilization and an increase in cAMP production. The increase in cytosolic calcium levels activates calcium/calmodulin- dependent protein kinases (CaMK), and the increased cAMP levels stimulate the activity of cAMP-dependent protein kinase, or protein kinase A (PKA). The activated CaMK, and possibly PKA, activates transcription factors (NURR1 and NGF1B, CREB) to induce StAR and CYP11B2 expression, the early and late rate- limiting steps in aldosterone biosynthesis, respectively, thereby stimulating aldosterone secretion.

Interactions and regulation (reference wiring, genes placed by orthology)
AGT activates AGTR1.
AGTR1 activates GNAQ/GNA11.
GNAQ/GNA11 activates PLCB1 group (PLCB1, PLCB4, PLCB3, PLCB2).
PLCB1 group activates D-myo-Inositol 1,4,5-trisphosphate and Diacylglycerol.
PLCB1 group indirectly inhibits KCNK3/KCNK9.
D-myo-Inositol 1,4,5-trisphosphate activates ITPR1/ITPR2/ITPR3.
Diacylglycerol activates PRKCA group (PRKCA, PRKCB, PRKCG, PRKCE).
PRKCA group acts indirectly on PRKD3/PRKD1/PRKD2 (phosphorylation).
PRKD3/PRKD1/PRKD2 activates the complex of ATF1 + CREB1 group (CREB1, ATF2, ATF4, CREB3L3, CREB3L2, CREB3L1, CREB3, CREB3L4, CREB5, ATF6B) by phosphorylation.
Calcium cation activates CALM1 group (CALM1, CALM2, CALM3, CALML4, CALML6, 118619605 [CALM], 118627560 [CALM], 118628169 [CALM], 118631897 [CALM], 118636313 [CALM], 118640095 [CALM]).
CALM1 group activates CAMK1D group (CAMK1D, CAMK1, CAMK1G, CAMK2D, CAMK2B, CAMK2G, CAMK2A, CAMK4).
CAMK1D group activates the complex of ATF1 + CREB1 group by phosphorylation.
NR4A2 induces expression of STAR.
NR4A1 induces expression of STAR.
CREB1 group induces expression of STAR.
POMC is linked to MC2R (relation type not given).
MC2R activates GNAS/118618304 [GNAS].
GNAS/118618304 [GNAS] activates ADCY1 group (ADCY1, ADCY2, ADCY3, ADCY4, ADCY5, ADCY6, ADCY7, ADCY8, ADCY9).
ADCY1 group activates 3',5'-Cyclic AMP.
3',5'-Cyclic AMP activates PRKACA/PRKACB.
PRKACA/PRKACB activates the complex of ATF1 + CREB1 group by phosphorylation.
NPPA activates NPR1.
NPR1 activates 3',5'-Cyclic GMP.
3',5'-Cyclic GMP activates PDE2A.

Genes
118637661: 3 beta-hydroxysteroid dehydrogenase/Delta 5-->4-isomerase-like [K00070; EC 1.1.1.145, 5.3.3.1]
118641290: cholesterol side-chain cleavage enzyme [K00498; EC 1.14.15.6]
118621110: steroid 21-hydroxylase [K00513; EC 1.14.14.16]
118636912: sodium/potassium-transporting ATPase subunit alpha-4 [K01539; EC 7.2.2.13]
ATP1A2 (118637061): sodium/potassium-transporting ATPase subunit alpha-2 [K01539; EC 7.2.2.13]
ATP1A1 (118637940): sodium/potassium-transporting ATPase subunit alpha-1 isoform X1 [K01539; EC 7.2.2.13]
ATP1A3 (118638724): sodium/potassium-transporting ATPase subunit alpha-3 isoform X1 [K01539; EC 7.2.2.13]
ATP1B3 (118633048): sodium/potassium-transporting ATPase subunit beta-3 isoform X1 [K01540]
ATP1B2 (118634933): sodium/potassium-transporting ATPase subunit beta-2 isoform X1 [K01540]
ATP1B4 (118636327): protein ATP1B4 isoform X1 [K01540]
ATP1B1 (118637584): sodium/potassium-transporting ATPase subunit beta-1 [K01540]
CALM1 (118617946): calmodulin-1 [K02183]
118619605: calmodulin-1 [K02183]
118627560: calmodulin-like [K02183]
118628169: calmodulin-1-like [K02183]
CALM2 (118630484): calmodulin-2 [K02183]
118631897: calmodulin-like protein 3 [K02183]
118636313: calmodulin-1-like [K02183]
CALM3 (118638252): calmodulin-3 [K02183]
118640095: calmodulin-like [K02183]
CALML4 (118640172): LOW QUALITY PROTEIN: calmodulin-like protein 4 [K02183]
CALML6 (118643424): calmodulin-like protein 6 [K02183]
PRKCA (118633872): protein kinase C alpha type isoform X1 [K02677; EC 2.7.11.13]
AGTR1 (118617533): type-1 angiotensin II receptor [K04166]
MC2R (118619217): adrenocorticotropic hormone receptor [K04200]
PRKACA (118615793): cAMP-dependent protein kinase catalytic subunit alpha [K04345; EC 2.7.11.11]
PRKACB (118626166): cAMP-dependent protein kinase catalytic subunit beta isoform X1 [K04345; EC 2.7.11.11]
ATF4 (118623538): cyclic AMP-dependent transcription factor ATF-4 [K04374]
ATF2 (118625175): cyclic AMP-dependent transcription factor ATF-2 isoform X1 [K04450]
NR4A1 (118623887): nuclear receptor subfamily 4 group A member 1 [K04465]
CAMK2D (118615118): calcium/calmodulin-dependent protein kinase type II subunit delta isoform X1 [K04515; EC 2.7.11.17]
CAMK2B (118619531): calcium/calmodulin-dependent protein kinase type II subunit beta isoform X1 [K04515; EC 2.7.11.17]
CAMK2G (118632270): calcium/calmodulin-dependent protein kinase type II subunit gamma isoform X1 [K04515; EC 2.7.11.17]
CAMK2A (118643618): calcium/calmodulin-dependent protein kinase type II subunit alpha isoform X1 [K04515; EC 2.7.11.17]
GNAS (118618303): guanine nucleotide-binding protein G(s) subunit alpha isoforms XLas isoform X1 [K04632]
118618304: neuroendocrine secretory protein 55-like [K04632]
GNAQ (118629502): guanine nucleotide-binding protein G(q) subunit alpha isoform X1 [K04634]
GNA11 (118615876): guanine nucleotide-binding protein subunit alpha-11 [K04635]
CACNA1C (118624255): voltage-dependent L-type calcium channel subunit alpha-1C isoform X1 [K04850]
CACNA1D (118632910): voltage-dependent L-type calcium channel subunit alpha-1D [K04851]
CACNA1F (118635608): LOW QUALITY PROTEIN: voltage-dependent L-type calcium channel subunit alpha-1F [K04853]
CACNA1G (118633936): voltage-dependent T-type calcium channel subunit alpha-1G isoform X1 [K04854]
CACNA1H (118642159): voltage-dependent T-type calcium channel subunit alpha-1H [K04855]
CACNA1I (118623513): voltage-dependent T-type calcium channel subunit alpha-1I [K04856]
CACNA1S (118640543): voltage-dependent L-type calcium channel subunit alpha-1S [K04857]
KCNK3 (118630963): potassium channel subfamily K member 3 [K04914]
KCNK9 (118631696): potassium channel subfamily K member 9 [K04919]
ITPR1 (118632878): inositol 1,4,5-trisphosphate receptor type 1 isoform X1 [K04958]
ITPR2 (118623451): inositol 1,4,5-trisphosphate receptor type 2 isoform X1 [K04959]
ITPR3 (118621173): inositol 1,4,5-trisphosphate receptor type 3 [K04960]
KCNJ5 (118640119): potassium inwardly-rectifying channel subfamily J member 5 [K04999]
POMC (118630978): pro-opiomelanocortin [K05228]
ATP2B1 (118623540): plasma membrane calcium-transporting ATPase 1 isoform X1 [K05850; EC 7.2.2.10]
ATP2B2 (118633330): plasma membrane calcium-transporting ATPase 2 [K05850; EC 7.2.2.10]
ATP2B3 (118635789): plasma membrane calcium-transporting ATPase 3 isoform X1 [K05850; EC 7.2.2.10]
ATP2B4 (118637529): plasma membrane calcium-transporting ATPase 4 isoform X1 [K05850; EC 7.2.2.10]
PLCB1 (118618293): 1-phosphatidylinositol 4,5-bisphosphate phosphodiesterase beta-1 [K05858; EC 3.1.4.11]
PLCB4 (118618784): 1-phosphatidylinositol 4,5-bisphosphate phosphodiesterase beta-4 [K05858; EC 3.1.4.11]
PLCB3 (118628278): 1-phosphatidylinositol 4,5-bisphosphate phosphodiesterase beta-3 [K05858; EC 3.1.4.11]
PLCB2 (118632151): 1-phosphatidylinositol 4,5-bisphosphate phosphodiesterase beta-2 [K05858; EC 3.1.4.11]
CAMK4 (118641608): calcium/calmodulin-dependent protein kinase type IV [K05869; EC 2.7.11.17]
CREB1 (118624959): cyclic AMP-responsive element-binding protein 1 isoform X1 [K05870]
PRKD3 (118631019): serine/threonine-protein kinase D3 [K06070; EC 2.7.11.13]
PRKD1 (118632755): serine/threonine-protein kinase D1 [K06070; EC 2.7.11.13]
PRKD2 (118639050): serine/threonine-protein kinase D2 [K06070; EC 2.7.11.13]
LIPE (118639408): hormone-sensitive lipase isoform X1 [K07188; EC 3.1.1.79]
ADCY1 (118620164): adenylate cyclase type 1 [K08041; EC 4.6.1.1]
ADCY2 (118642779): adenylate cyclase type 2 [K08042; EC 4.6.1.1]
ADCY3 (118630645): adenylate cyclase type 3 [K08043; EC 4.6.1.1]
ADCY4 (118631458): adenylate cyclase type 4 [K08044; EC 4.6.1.1]
ADCY5 (118617134): adenylate cyclase type 5 isoform X1 [K08045; EC 4.6.1.1]
ADCY6 (118623920): adenylate cyclase type 6 isoform X1 [K08046; EC 4.6.1.1]
ADCY7 (118639510): adenylate cyclase type 7 isoform X1 [K08047; EC 4.6.1.1]
ADCY8 (118631528): adenylate cyclase type 8 isoform X1 [K08048; EC 4.6.1.1]
ADCY9 (118642221): adenylate cyclase type 9 [K08049; EC 4.6.1.1]
NR4A2 (118625490): nuclear receptor subfamily 4 group A member 2 [K08558]
CAMK1D (118616835): calcium/calmodulin-dependent protein kinase type 1D [K08794; EC 2.7.11.17]
CAMK1 (118633142): calcium/calmodulin-dependent protein kinase type 1 [K08794; EC 2.7.11.17]
CAMK1G (118637345): calcium/calmodulin-dependent protein kinase type 1G [K08794; EC 2.7.11.17]
CREB5 (118620061): cyclic AMP-responsive element-binding protein 5 isoform X1 [K09047]
CREB3L3 (118615816): cyclic AMP-responsive element-binding protein 3-like protein 3 isoform X1 [K09048]
CREB3L2 (118620417): cyclic AMP-responsive element-binding protein 3-like protein 2 [K09048]
CREB3L1 (118628166): cyclic AMP-responsive element-binding protein 3-like protein 1 [K09048]
CREB3 (118629628): cyclic AMP-responsive element-binding protein 3 isoform X1 [K09048]
CREB3L4 (118637511): cyclic AMP-responsive element-binding protein 3-like protein 4 isoform X1 [K09048]
ATF6B (118621725): cyclic AMP-dependent transcription factor ATF-6 beta [K09049]
ATF1 (118623457): cyclic AMP-dependent transcription factor ATF-1 isoform X1 [K09053]
AGT (118640739): angiotensinogen [K09821]
NPR1 (118637319): atrial natriuretic peptide receptor 1 [K12323; EC 4.6.1.2]
NPPA (118627116): natriuretic peptides A [K12334]
LDLR (118615655): low-density lipoprotein receptor [K12473]
DAGLB (118615714): diacylglycerol lipase-beta isoform X1 [K13806; EC 3.1.1.116]
DAGLA (118627980): diacylglycerol lipase-alpha [K13806; EC 3.1.1.116]
SCARB1 (118639923): scavenger receptor class B member 1 isoform X1 [K13885]
ORAI1 (118639809): calcium release-activated calcium channel protein 1 [K16056]
STAR (118622564): steroidogenic acute regulatory protein, mitochondrial [K16931]
PRKCE (118630650): protein kinase C epsilon type isoform X1 [K18050; EC 2.7.11.13]
PDE2A (118628174): cGMP-dependent 3',5'-cyclic phosphodiesterase [K18283; EC 3.1.4.17]
PRKCB (118641370): protein kinase C beta type isoform X1 [K19662; EC 2.7.11.13]
PRKCG (118638191): protein kinase C gamma type [K19663; EC 2.7.11.13]
